A KEGG organism pathway
Organism: Yersinia aleksiciae (Prokaryotes > Bacteria > Enterobacteria > Yersinia)
Derived from the reference map by orthology, which does not show that the pathway is active here.

## Reaction sequence 1
1. GDP-mannose => GDP-4-dehydro-6-deoxy-D-mannose. GDP-mannose <=> GDP-4-dehydro-6-deoxy-D-mannose + H2O (R00888, EC 4.2.1.47). Catalysed by GDPmannose 4,6-dehydratase: ACZ76_01905.
2. GDP-4-dehydro-6-deoxy-D-mannose => GDP-6-deoxy-D-talose. GDP-6-deoxy-D-talose + NAD+ <=> GDP-4-dehydro-6-deoxy-D-mannose + NADH + H+ (R03396, EC 1.1.1.135). Catalysed by GDP-6-deoxy-D-talose 4-dehydrogenase: ACZ76_01900. Alternatively: GDP-6-deoxy-D-talose + NADP+ <=> GDP-4-dehydro-6-deoxy-D-mannose + NADPH + H+ (R03398, EC 1.1.1.135). Catalysed by GDP-6-deoxy-D-talose 4-dehydrogenase: ACZ76_01900.

## Reaction sequence 2 (genes listed for only part of it)
1. D-Mannose => D-Mannose 6-phosphate. Reaction R01326. No gene is listed for this step.
2. D-Mannose 6-phosphate <=> D-Mannose 1-phosphate (R01818, EC 5.4.2.8). Catalysed by phosphomannomutase: ACZ76_01925.
3. D-Mannose 1-phosphate => GDP-mannose. GTP + D-Mannose 1-phosphate <=> Diphosphate + GDP-mannose (R00885, EC 2.7.7.13). Catalysed by mannose-1-phosphate guanylyltransferase: cpsB (ACZ76_01930).

## Further reactions
- D-Fructose => D-Fructose 6-phosphate. ATP + D-Fructose <=> ADP + D-Fructose 6-phosphate (R00760, EC 2.7.1.4). Catalysed by fructokinase: ACZ76_13785.
- D-Fructose 6-phosphate => D-Fructose 1,6-bisphosphate. ATP + D-Fructose 6-phosphate <=> ADP + D-Fructose 1,6-bisphosphate (R00756, EC 2.7.1.11). Catalysed by 6-phosphofructokinase 1: ACZ76_09630.
- D-Fructose 1,6-bisphosphate => D-Fructose 6-phosphate. D-Fructose 1,6-bisphosphate + H2O <=> D-Fructose 6-phosphate + Orthophosphate (R00762, EC 3.1.3.11). Catalysed by fructose-1,6-bisphosphatase II: ACZ76_09735; fructose-1,6-bisphosphatase I: ACZ76_11340.
- D-Fructose 1,6-bisphosphate <=> D-Glyceraldehyde 3-phosphate. D-Fructose 1,6-bisphosphate <=> Glycerone phosphate + D-Glyceraldehyde 3-phosphate (R01068, EC 4.1.2.13). Catalysed by fructose-bisphosphate aldolase, class II: ACZ76_05200.
- D-Glyceraldehyde 3-phosphate <=> Glycerone phosphate (R01015, EC 5.3.1.1). Catalysed by triosephosphate isomerase (TIM): ACZ76_09645.
- D-Fructose 1-phosphate <=> Glycerone phosphate + D-Glyceraldehyde (R02568, EC 4.1.2.13). Catalysed by fructose-bisphosphate aldolase, class II: ACZ76_05200.
- D-Fructose 1-phosphate => D-Fructose 1,6-bisphosphate. ATP + D-Fructose 1-phosphate <=> ADP + D-Fructose 1,6-bisphosphate (R13203, EC 2.7.1.56). Catalysed by 1-phosphofructokinase: fruK (ACZ76_16105).
- D-Fructose => D-Fructose 1-phosphate. Protein N(pi)-phospho-L-histidine + D-Fructose <=> Protein histidine + D-Fructose 1-phosphate (R03232, EC 2.7.1.202). Catalysed by fructose PTS system EIIBC or EIIC component: ACZ76_16110.
- D-Mannose => D-Mannose 6-phosphate. Protein N(pi)-phospho-L-histidine + D-Mannose <=> Protein histidine + D-Mannose 6-phosphate (R02630, EC 2.7.1.191). Catalysed by mannose PTS system EIIA component: ACZ76_14500; mannose PTS system EIIAB component: ACZ76_00270; mannose PTS system EIIC component: ACZ76_14490, ACZ76_00275; mannose PTS system EIID component: ACZ76_00280.
- alpha-D-Glucose <=> D-Fructose (R00878, EC 5.3.1.5). Catalysed by xylose isomerase: ACZ76_08800.
- D-Sorbitol => Sorbitol 6-phosphate. Protein N(pi)-phospho-L-histidine + D-Sorbitol <=> Protein histidine + Sorbitol 6-phosphate (R05820, EC 2.7.1.198). Catalysed by glucitol/sorbitol PTS system EIIA component: ACZ76_03630; glucitol/sorbitol PTS system EIIB component: srlE (ACZ76_03625); glucitol/sorbitol PTS system EIIC component: srlA (ACZ76_03620).
- Sorbitol 6-phosphate <=> D-Fructose 6-phosphate. Sorbitol 6-phosphate + NAD+ <=> D-Fructose 6-phosphate + NADH + H+ (R07133, EC 1.1.1.140). Catalysed by sorbitol-6-phosphate 2-dehydrogenase: ACZ76_03635.
- L-Fucose <=> L-Fuculose (R03163, EC 5.3.1.25, 5.3.1.3). Catalysed by L-fucose/D-arabinose isomerase: fucI (ACZ76_13230).
- L-Fuculose => L-Fuculose 1-phosphate. ATP + L-Fuculose <=> ADP + L-Fuculose 1-phosphate (R03241, EC 2.7.1.51). Catalysed by L-fuculokinase: ACZ76_13225.
- L-Fuculose 1-phosphate => (S)-Lactaldehyde + Glycerone phosphate. L-Fuculose 1-phosphate <=> Glycerone phosphate + (S)-Lactaldehyde (R02262, EC 4.1.2.17). Catalysed by L-fuculose-phosphate aldolase: ACZ76_13240.
- D-Allose 6-phosphate <=> D-Allulose 6-phosphate (R09030, EC 5.3.1.6). Catalysed by ribose 5-phosphate isomerase B: ACZ76_12930.
- L-Fucose => L-Fucono-1,5-lactone. L-Fucose + NAD+ <=> L-Fucono-1,5-lactone + NADH + H+ (R08926, EC 1.1.1.122). Catalysed by D-threo-aldose 1-dehydrogenase: ACZ76_03280.
- D-Mannitol 1-phosphate <=> D-Fructose 6-phosphate. D-Mannitol 1-phosphate + NAD+ <=> D-Fructose 6-phosphate + NADH + H+ (R00758, EC 1.1.1.17). Catalysed by mannitol-1-phosphate 5-dehydrogenase: ACZ76_08635.
- D-Mannitol 1-phosphate <=> Mannitol. D-Mannitol 1-phosphate + H2O <=> Mannitol + Orthophosphate (R02167, EC 3.1.3.22). Catalysed by mannitol-1-/sugar-/sorbitol-6-phosphatase: ACZ76_15465.
- Mannitol => D-Mannitol 1-phosphate. Protein N(pi)-phospho-L-histidine + Mannitol <=> Protein histidine + D-Mannitol 1-phosphate (R02704, EC 2.7.1.197). Catalysed by mannitol PTS system EIICBA or EIICB component: ACZ76_08630.

## Compounds on the reference map, across all species
D-Fructose 6-phosphate; D-Fructose; GDP-mannose; Glycerone phosphate; D-Glyceraldehyde 3-phosphate; D-Mannose; (S)-Lactate; L-Sorbose; alpha-D-Glucose; D-Mannose 6-phosphate; GDP-L-fucose; D-Fructose 1,6-bisphosphate; Mannitol; (S)-Lactaldehyde; Mannan; L-Rhamnose; D-Glyceraldehyde; D-Mannose 1-phosphate; D-Mannitol 1-phosphate; beta-D-Fructose 2,6-bisphosphate; D-Sorbitol; L-Rhamnulose; GDP-D-mannuronate; L-Fucose; D-Fructose 1-phosphate; Sorbitol 6-phosphate; L-Fuculose 1-phosphate; L-Rhamnulose 1-phosphate; GDP-4-dehydro-6-deoxy-D-mannose; Fructan; D-Allose; L-Fuconate; L-Fuculose; (Alginate)n; L-Rhamnonate; L-Rhamnofuranose; 1,4-beta-D-Mannan; Sorbose 1-phosphate; D-Allose 6-phosphate; GDP-6-deoxy-D-talose; L-Fucose 1-phosphate; L-Rhamnono-1,4-lactone; GDP-6-deoxy-D-mannose; beta-D-Fructose 2-phosphate; 2-Dehydro-3-deoxy-L-fuconate; 2-Dehydro-3-deoxy-L-rhamnonate; (beta-D-Mannuronate)n; Oligouronide with 4-deoxy-alpha-L-erythro-hex-4-enopyranuronosyl group; ADP-mannose; 2-(alpha-D-Mannosyl)-3-phosphoglycerate; 2-O-(alpha-D-Mannosyl)-D-glycerate; L-Fucono-1,5-lactone; D-Allulose 6-phosphate; 2,4-Diketo-3-deoxy-L-fuconate; beta-L-Fucopyranose

The pathway described above: Fructose and mannose metabolism - Yersinia aleksiciae
KEGG pathway yak00051
Class: Metabolism > Carbohydrate metabolism

## Modules complete in this genome
- GDP-6-deoxy-Tal biosynthesis, GDP-Man => GDP-6-deoxy-Tal (M01019)

## Related pathways
- Glycolysis / Gluconeogenesis; Galactose metabolism; Ascorbate and aldarate metabolism; Amino sugar and nucleotide sugar metabolism; Pyruvate metabolism
